DUMP biosynthesis in Glossina pallidipes

Class: Pyrimidine metabolism. Proteins placed by automatic annotation (unreviewed entries).

Sub-pathway: dUMP from dCTP (dUTP route)
Step 2 of 2: dUTP diphosphatase (EC 3.6.1.23). Genes: GPAI030819 (A0A1B0A0M9)
  dUTP + H2O = dUMP + diphosphate + H(+) [RHEA:10248]
